L-phenylalanine biosynthesis in Mucilaginibacter pallidiroseus

Class: Amino-acid biosynthesis. Proteins placed by automatic annotation (unreviewed entries).

Sub-pathway: phenylpyruvate from prephenate
Step 1 of 1: prephenate dehydratase (EC 4.2.1.51). Genes: FPZ43_16800 (A0A563U0R0)
  prephenate + H(+) = 3-phenylpyruvate + CO2 + H2O [RHEA:21648]
